S-adenosylmethioninamine biosynthesis in Anopheles merus

Class: Amine and polyamine biosynthesis. Proteins placed by automatic annotation (unreviewed entries).

Sub-pathway: S-adenosylmethioninamine from S-adenosyl-L-methionine
Step 1 of 1: adenosylmethionine decarboxylase (EC 4.1.1.50). Genes: AMEM010801 (A0A182V8T0)
  S-adenosyl-L-methionine + H(+) = S-adenosyl 3-(methylsulfanyl)propylamine + CO2 [RHEA:15981]
